Sec pathway in Pseudemcibacter aquimaris Y4

Genome GCF_028869115.1 (Alphaproteobacteria); 8 of 9 orthologous groups present.

- SecA, Preprotein translocase subunit SecA (COG0653): KW060_RS15380 (WP_249036332.1, 912 aa)
- SecB, Preprotein translocase subunit SecB (COG1952): KW060_RS15445 (WP_249036345.1, 170 aa)
- SecE, Preprotein translocase subunit SecE (COG0690): KW060_RS03045 (WP_249037140.1, 65 aa)
- SecG, Protein translocase subunit SecG (COG1314): KW060_RS08695 (WP_249034425.1, 109 aa)
- SecY, Preprotein translocase subunit SecY (COG0201): KW060_RS03210 (WP_249034930.1, 445 aa)
- Srp, Signal recognition particle GTPase Srp/Ffh (COG0541): KW060_RS00320 (WP_249036482.1, 453 aa)
- FtsY, Signal recognition particle GTPase FtsY (COG0552): KW060_RS00300 (WP_249036478.1, 313 aa)
- YidC, Membrane protein insertase Oxa1/YidC/SpoIIIJ (COG0706): KW060_RS13400 (WP_249035895.1, 579 aa)
Not found in this genome: Oxa1 (COG1422)
